MapMan bin: Cellular respiration > oxidative phosphorylation > NADH dehydrogenase complex > assembly > assembly factor (NDUFAF5)
Species: Lotus japonicus
Database: MapMan bin assignment (MapMan store resource 543)
Identifier: 2.4.1.5.6
Parent bin: Cellular respiration > oxidative phosphorylation > NADH dehydrogenase complex > assembly

Genes assigned to this bin (1):
- lotjagi3g1v0335800
